Pathway: Butanoate metabolism - Oenococcus oeni
KEGG pathway ooe00650
Organism: Oenococcus oeni (Prokaryotes > Bacteria > Bacilli > Oenococcus)
The steps and any description are KEGG's general ones. This genome's genes are matched to them by orthology.
Class: Metabolism > Carbohydrate metabolism

[Reactions]
* Acetyl-CoA <=> Acetoacetyl-CoA. 2 Acetyl-CoA <=> CoA + Acetoacetyl-CoA (R00238, EC 2.3.1.9). Catalysed by acetyl-CoA C-acetyltransferase: OEOE_0529.
* Acetoacetyl-CoA + Acetyl-CoA => (S)-3-Hydroxy-3-methylglutaryl-CoA. (S)-3-Hydroxy-3-methylglutaryl-CoA + CoA <=> Acetyl-CoA + H2O + Acetoacetyl-CoA (R01978, EC 2.3.3.10). Catalysed by hydroxymethylglutaryl-CoA synthase: OEOE_0968.
* Succinate semialdehyde => Succinate. Succinate semialdehyde + NAD+ + H2O <=> Succinate + NADH + H+ (R00713, EC 1.2.1.16). Catalysed by succinate-semialdehyde dehydrogenase / glutarate-semialdehyde dehydrogenase: OEOE_1299.
* Succinate semialdehyde => Succinate. Succinate semialdehyde + NADP+ + H2O <=> Succinate + NADPH + H+ (R00714, EC 1.2.1.16, 1.2.1.79). Catalysed by succinate-semialdehyde dehydrogenase / glutarate-semialdehyde dehydrogenase: OEOE_1299.
* Pyruvate => (S)-2-Acetolactate. (S)-2-Acetolactate + CO2 <=> 2 Pyruvate (R00226, EC 2.2.1.6). Catalysed by acetolactate synthase I/II/III large subunit: OEOE_1703, OEOE_1763.
* (S)-2-Acetolactate => (R)-Acetoin. (S)-2-Acetolactate <=> (R)-Acetoin + CO2 (R02948, EC 4.1.1.5). Catalysed by acetolactate decarboxylase: OEOE_1704.
* (R)-Acetoin <=> (R,R)-Butane-2,3-diol. (R,R)-Butane-2,3-diol + NAD+ <=> (R)-Acetoin + NADH + H+ (R02946, EC 1.1.1.4). Catalysed by (R,R)-butanediol dehydrogenase / meso-butanediol dehydrogenase / diacetyl reductase: OEOE_0217, OEOE_0745; meso-butanediol dehydrogenase / (S,S)-butanediol dehydrogenase / diacetyl reductase: OEOE_0077, OEOE_0693, OEOE_1602.
* Diacetyl => (R)-Acetoin. (R)-Acetoin + NAD+ <=> Diacetyl + NADH + H+ (R02855, EC 1.1.1.303). Catalysed by (R,R)-butanediol dehydrogenase / meso-butanediol dehydrogenase / diacetyl reductase: OEOE_0217, OEOE_0745; meso-butanediol dehydrogenase / (S,S)-butanediol dehydrogenase / diacetyl reductase: OEOE_0077, OEOE_0693, OEOE_1602.
* Diacetyl => (S)-Acetoin. Diacetyl + NADH + H+ <=> (S)-Acetoin + NAD+ (R09078, EC 1.1.1.304). Catalysed by meso-butanediol dehydrogenase / (S,S)-butanediol dehydrogenase / diacetyl reductase: OEOE_0077, OEOE_0693, OEOE_1602.
* (S)-Acetoin <=> (S,S)-Butane-2,3-diol. (S,S)-Butane-2,3-diol + NAD+ <=> (S)-Acetoin + NADH + H+ (R03707, EC 1.1.1.76). Catalysed by meso-butanediol dehydrogenase / (S,S)-butanediol dehydrogenase / diacetyl reductase: OEOE_0077, OEOE_0693, OEOE_1602.
* Butanal => Butanoyl-CoA. Butanal + CoA + NAD+ <=> Butanoyl-CoA + NADH + H+ (R01172, EC 1.2.1.10). Catalysed by acetaldehyde dehydrogenase / alcohol dehydrogenase: OEOE_1248.
* meso-2,3-Butanediol <=> (S)-Acetoin. meso-2,3-Butanediol + NAD+ <=> (S)-Acetoin + NADH + H+ (R10504, EC 1.1.1.-). Catalysed by (R,R)-butanediol dehydrogenase / meso-butanediol dehydrogenase / diacetyl reductase: OEOE_0217, OEOE_0745.
* meso-2,3-Butanediol <=> (R)-Acetoin. meso-2,3-Butanediol + NAD+ <=> (R)-Acetoin + NADH + H+ (R10505, EC 1.1.1.-). Catalysed by meso-butanediol dehydrogenase / (S,S)-butanediol dehydrogenase / diacetyl reductase: OEOE_0077, OEOE_0693, OEOE_1602.

[Compounds on the reference map, across all species]
Pyruvate; Acetyl-CoA; L-Glutamate; 2-Oxoglutarate; Succinate; Succinyl-CoA; Fumarate; Methanol; Butanoyl-CoA; Acetoacetate; Acetone; Succinate semialdehyde; Butanoic acid; Acetoacetyl-CoA; 4-Aminobutanoate; (S)-3-Hydroxy-3-methylglutaryl-CoA; (R)-Malate; Diacetyl; (R)-Acetoin; Crotonoyl-CoA; 4-Hydroxybutanoic acid; (R)-3-Hydroxybutanoate; (S)-3-Hydroxybutanoyl-CoA; Maleic acid; Butanal; (S)-Acetoin; Propan-2-ol; Vinylacetyl-CoA; Glutaconyl-1-CoA; Butanoylphosphate; 2-Hydroxyglutarate; (R,R)-Butane-2,3-diol; (S,S)-Butane-2,3-diol; 2-Hydroxyglutaryl-CoA; (R)-3-Hydroxybutanoyl-CoA; (R)-3-((R)-3-Hydroxybutanoyloxy)butanoate; (S)-2-Acetolactate; 1-Butanol; Poly-beta-hydroxybutyrate; 3-Butynoate; 3-Butyn-1-al; 3-Butyn-1-ol; 4-Hydroxybutyryl-CoA; Methyl acetate; meso-2,3-Butanediol; Propane; Butane

[Related pathways]
* Glycolysis / Gluconeogenesis; Citrate cycle (TCA cycle); Alanine, aspartate and glutamate metabolism; Arginine and proline metabolism; Pyruvate metabolism; Vitamin B6 metabolism
